# Chloroalkane and chloroalkene degradation - Simplicispira suum
KEGG pathway simp00625
Organism: Simplicispira suum (Prokaryotes > Bacteria > Betaproteobacteria > Simplicispira)
Genes are placed on KEGG's reference pathway by orthology. The organism may not use every step.
Class: Metabolism > Xenobiotics biodegradation and metabolism

## Reactions
1,2-Dichloroethane => 2-Chloroethanol. 1,2-Dichloroethane + H2O <=> 2-Chloroethanol + Hydrochloric acid (R05284, EC 3.8.1.5). Catalysed by haloalkane dehalogenase: C6571_14150.
Chloroacetaldehyde => Chloroacetic acid. Chloroacetaldehyde + NAD+ + H2O <=> Chloroacetic acid + NADH + H+ (R05286, EC 1.2.1.3). Catalysed by aldehyde dehydrogenase (NAD+): C6571_00860.
trans-1,3-Dichloropropene => trans-3-Chloro-2-propene-1-ol. trans-1,3-Dichloropropene + H2O <=> trans-3-Chloro-2-propene-1-ol + Hydrochloric acid (R05367, EC 3.8.1.5). Catalysed by haloalkane dehalogenase: C6571_14150.
trans-3-Chloro-2-propene-1-ol => trans-3-Chloroallyl aldehyde. trans-3-Chloro-2-propene-1-ol + NAD+ <=> trans-3-Chloroallyl aldehyde + NADH + H+ (R05233, EC 1.1.1.1). Catalysed by S-(hydroxymethyl)glutathione dehydrogenase / alcohol dehydrogenase: C6571_12540.
trans-3-Chloroallyl aldehyde => trans-3-Chloroacrylic acid. trans-3-Chloroallyl aldehyde + H2O <=> trans-3-Chloroacrylic acid + 2 H+ (R05237, EC 1.2.1.3). Catalysed by aldehyde dehydrogenase (NAD+): C6571_00860.
cis-1,3-Dichloropropene => cis-3-Chloro-2-propene-1-ol. cis-1,3-Dichloropropene + H2O <=> cis-3-Chloro-2-propene-1-ol + Hydrochloric acid (R05368, EC 3.8.1.5). Catalysed by haloalkane dehalogenase: C6571_14150.
cis-3-Chloro-2-propene-1-ol => cis-3-Chloroallyl aldehyde. cis-3-Chloro-2-propene-1-ol + NAD+ <=> cis-3-Chloroallyl aldehyde + NADH + H+ (R05234, EC 1.1.1.1). Catalysed by S-(hydroxymethyl)glutathione dehydrogenase / alcohol dehydrogenase: C6571_12540.
cis-3-Chloroallyl aldehyde => cis-3-Chloroacrylic acid. cis-3-Chloroallyl aldehyde + H2O <=> cis-3-Chloroacrylic acid + 2 H+ (R05238, EC 1.2.1.3). Catalysed by aldehyde dehydrogenase (NAD+): C6571_00860.
